Organism: Parvibaculum sedimenti. Proteins placed by automatic annotation (unreviewed entries).

Sub-pathway: S-methyl-5-thio-alpha-D-ribose 1-phosphate from S-methyl-5'-thioadenosine (phosphorylase route)
Step 1 of 1: S-methyl-5'-thioadenosine phosphorylase (EC 2.4.2.28). Genes: mtnP (F2P47_12130, A0A6N6VGP0)
  S-methyl-5'-thioadenosine + phosphate = 5-(methylsulfanyl)-alpha-D-ribose 1-phosphate + adenine [RHEA:11852]

Sub-pathway: L-methionine from S-methyl-5-thio-alpha-D-ribose 1-phosphate
Step 1 of 6: S-methyl-5-thioribose-1-phosphate isomerase (EC 5.3.1.23). Genes: mtnA (F2P47_12115, A0A6N6VF95)
  5-(methylsulfanyl)-alpha-D-ribose 1-phosphate = 5-(methylsulfanyl)-D-ribulose 1-phosphate [RHEA:19989]
  5-deoxy-alpha-D-ribose 1-phosphate = 5-deoxy-D-ribulose 1-phosphate [RHEA:61296]
Step 2 of 6: methylthioribulose 1-phosphate dehydratase (EC 4.2.1.109). Genes: mtnB (F2P47_05360, A0A6N6VJB3)
  5-(methylsulfanyl)-D-ribulose 1-phosphate = 5-methylsulfanyl-2,3-dioxopentyl phosphate + H2O [RHEA:15549]
Step 3 of 6: acireductone synthase (EC 3.1.3.77). Genes: mtnC (F2P47_05350, A0A6N6VKW4)
  5-methylsulfanyl-2,3-dioxopentyl phosphate + H2O = 1,2-dihydroxy-5-(methylsulfanyl)pent-1-en-3-one + phosphate [RHEA:21700]
Step 5 of 6: acireductone dioxygenase (Ni(2+)-requiring) (EC 1.13.11.53); acireductone dioxygenase (Fe(2+)-requiring) (EC 1.13.11.54). Genes: mtnD (F2P47_05355, A0A6N6VIR4)
  1,2-dihydroxy-5-(methylsulfanyl)pent-1-en-3-one + O2 = 3-(methylsulfanyl)propanoate + CO + formate + 2 H(+) [RHEA:14161]
  1,2-dihydroxy-5-(methylsulfanyl)pent-1-en-3-one + O2 = 4-methylsulfanyl-2-oxobutanoate + formate + 2 H(+) [RHEA:24504]

Pathway: L-methionine biosynthesis via salvage pathway (amino-acid biosynthesis) in Parvibaculum sedimenti.
